PlantSEED subsystem: Sphingolipid biosynthesis

Organism: Cucumis sativus. PlantSEED functional roles with their genes and reactions; genes were assigned by protein similarity to curated Arabidopsis enzymes.

Serine palmitoyltransferase (EC 2.3.1.50)
  genes: Cucsa.157030.1
  L-Serine + H+ + Palmitoyl-CoA <=> CoA + CO2 + 3-Dehydrosphinganine
3-dehydrosphinganine reductase (EC 1.1.1.102)
  genes: Cucsa.254100.1
  NADP + Sphinganine <=> NADPH + H+ + 3-Dehydrosphinganine
Sphinganine kinase (EC 2.7.1.91)
  genes: Cucsa.045970.1
  ATP + Sphinganine <=> ADP + H+ + Sphinganine 1-phosphate
Sphinganine C(4)-monooxygenase (EC 1.14.13.169)
  genes: Cucsa.189580.1, Cucsa.285150.1
  NADPH + O2 + H+ + Sphinganine => H2O + NADP + Phytosphingosine
Dihydrosphingosine delta-4 desaturase (EC 1.14.99.-)
  genes: Cucsa.126580.1
  Glucosyl-Ceramides <=> 2 H+ + Glucosyl-Cermaides
Inositol-phosphorylceramide synthase (EC 2.7.8.-)
  genes: Cucsa.066880.1, Cucsa.175960.1
  L-1-phosphatidyl-inositols + Plant-Ceramides-I <=> 1,2-Diacyl-sn-glycerol + Inositolphosphoryl-Ceramides
Delta-8-sphingolipid desaturase (EC 1.14.19.4)
  genes: Cucsa.135830.1
  Plant-Ceramides-III <=> 2 H+ + Plant-Ceramides-IV
Ceramide kinase (EC 2.7.1.138)
  genes: Cucsa.129390.1
  ATP + Plant-Ceramides-I <=> ADP + H+ + Plant-Ceramide-Phosphate

Class: Lipids

MetaCyc pathways covered: sphingolipid biosynthesis (plants)